Fatty acids biosynthesis in Azospirillum brasilense Sp 7

Genome GCF_001315015.1 (Alphaproteobacteria); 15 of 15 orthologous groups present.

- AccA, Acetyl-CoA carboxylase alpha subunit (COG0825; EC 6.4.1.2): AMK58_RS12495 (WP_035674125.1, 318 aa)
- AccB, Biotin carboxyl carrier protein (COG0511): AMK58_RS04225 (WP_059398654.1, 149 aa)
- AccC, Biotin carboxylase (COG0439; EC 6.3.4.14): AMK58_RS04230 (WP_014241156.1, 447 aa), AMK58_RS30575 (WP_051140411.1, 417 aa)
- AccD, Acetyl-CoA carboxylase beta subunit (COG0777; EC 6.4.1.2): AMK58_RS01640 (WP_035669530.1, 326 aa)
- FabD, Malonyl CoA-acyl carrier protein transacylase (COG0331; EC 2.3.1.39): AMK58_RS07400 (WP_035673614.1, 318 aa)
- FabH, 3-oxoacyl-[acyl-carrier-protein] synthase III (COG0332; EC 2.3.1.41;EC 2.3.1.180): AMK58_RS08260 (WP_014240746.1, 323 aa), AMK58_RS18310 (WP_035678972.1, 370 aa), AMK58_RS18380 (WP_035678947.1, 360 aa)
- FabG, 3-oxoacyl-[acyl-carrier-protein] reductase (COG1028; EC 1.1.1.100): AMK58_RS00145 (WP_196813089.1, 250 aa), AMK58_RS01660 (WP_035669524.1, 242 aa), AMK58_RS03185 (WP_035675678.1, 260 aa), AMK58_RS05745 (WP_035672824.1, 251 aa), AMK58_RS07320 (WP_035673583.1, 236 aa), AMK58_RS07405 (WP_014240382.1, 245 aa), AMK58_RS07980 (WP_035673926.1, 256 aa), AMK58_RS08930 (WP_035674223.1, 253 aa), AMK58_RS11155 (WP_035671851.1, 241 aa), AMK58_RS12160 (WP_059399062.1, 245 aa), AMK58_RS14905 (WP_035677136.1, 237 aa), AMK58_RS15010 (WP_035683663.1, 261 aa), AMK58_RS15590 (WP_035676863.1, 262 aa), AMK58_RS15695 (WP_035676807.1, 261 aa), AMK58_RS15710 (WP_035676800.1, 247 aa), AMK58_RS16000 (WP_035676674.1, 259 aa), AMK58_RS16180 (WP_158283130.1, 271 aa), AMK58_RS18315 (WP_035678969.1, 243 aa), AMK58_RS18370 (WP_236778231.1, 252 aa), AMK58_RS18385 (WP_035678945.1, 256 aa), AMK58_RS20715 (WP_059399362.1, 243 aa), AMK58_RS21200 (WP_035677915.1, 255 aa), AMK58_RS22520 (WP_035680425.1, 256 aa), AMK58_RS22765 (WP_035679527.1, 258 aa), AMK58_RS23120 (WP_035679368.1, 255 aa), AMK58_RS23280 (WP_035679316.1, 253 aa), AMK58_RS23685 (WP_035680789.1, 257 aa), AMK58_RS23835 (WP_035680587.1, 261 aa), AMK58_RS24025 (WP_035669664.1, 246 aa), AMK58_RS24455 (WP_035680079.1, 261 aa), AMK58_RS24930 (WP_104675481.1, 234 aa), AMK58_RS25505 (WP_035680617.1, 258 aa), AMK58_RS26095 (WP_035682162.1, 250 aa), AMK58_RS26320 (WP_035682256.1, 254 aa), AMK58_RS26520 (WP_059399665.1, 254 aa), AMK58_RS26800 (WP_035682412.1, 240 aa), AMK58_RS27200 (WP_035680888.1, 275 aa), AMK58_RS27575 (WP_040138199.1, 252 aa), AMK58_RS28020 (WP_035684120.1, 250 aa)
- FabA, 3-hydroxymyristoyl/3-hydroxydecanoyl-[acyl carrier protein] dehydratase (COG0764; EC 4.2.1.59): AMK58_RS06315 (WP_035673111.1, 156 aa), AMK58_RS11190 (WP_059398898.1, 563 aa)
- FabI, Enoyl-[acyl-carrier-protein] reductase (COG0623; EC 1.3.1.9): AMK58_RS07120 (WP_014240318.1, 261 aa), AMK58_RS09670 (WP_035674831.1, 282 aa)
- FabB, 3-oxoacyl-[acyl-carrier-protein] synthase (COG0304; EC 2.3.1.41): AMK58_RS07415 (WP_035673701.1, 420 aa), AMK58_RS11150 (WP_035671846.1, 407 aa), AMK58_RS11165 (WP_035671857.1, 403 aa), AMK58_RS25510 (WP_035680615.1, 435 aa), AMK58_RS25515 (WP_035680613.1, 381 aa)
- PaaJ, Acetyl-CoA acetyltransferase (COG0183; EC 2.3.1.9): AMK58_RS15745 (WP_059399165.1, 382 aa), AMK58_RS19450 (WP_014198340.1, 387 aa), AMK58_RS22505 (WP_196813213.1, 388 aa), AMK58_RS23240 (WP_035679327.1, 393 aa), AMK58_RS26795 (WP_035682410.1, 391 aa), AMK58_RS28025 (WP_035684123.1, 383 aa)
- FadB, 3-hydroxyacyl-CoA dehydrogenase (COG1250; EC 1.1.1.35): AMK58_RS14730 (WP_035677223.1, 292 aa), AMK58_RS19445 (WP_059399312.1, 777 aa)
- CaiD, Enoyl-CoA hydratase/carnithine racemase (COG1024; EC 4.2.1.17;EC 4.2.1.149): AMK58_RS00900 (WP_035672539.1, 258 aa), AMK58_RS03170 (WP_035675693.1, 262 aa), AMK58_RS06715 (WP_035673260.1, 268 aa), AMK58_RS07475 (WP_035673936.1, 363 aa), AMK58_RS08575 (WP_035674433.1, 259 aa), AMK58_RS10685 (WP_059399054.1, 1804 aa), AMK58_RS12095 (WP_059398930.1, 259 aa), AMK58_RS14115 (WP_051140522.1, 265 aa), AMK58_RS15765 (WP_059399166.1, 248 aa), AMK58_RS16610 (WP_059399201.1, 266 aa), AMK58_RS19445 (WP_059399312.1, 777 aa), AMK58_RS22230 (WP_035680235.1, 256 aa), AMK58_RS22540 (WP_051140759.1, 271 aa), AMK58_RS23255 (WP_035679321.1, 260 aa), AMK58_RS28015 (WP_035684117.1, 267 aa)
- CaiA, Acyl-CoA dehydrogenase (COG1960; EC 1.3.99.-): AMK58_RS04840 (WP_035672367.1, 599 aa), AMK58_RS08925 (WP_035674225.1, 398 aa), AMK58_RS14540 (WP_035676557.1, 387 aa), AMK58_RS19440 (WP_035678592.1, 596 aa), AMK58_RS20285 (WP_035678334.1, 400 aa), AMK58_RS22575 (WP_059399486.1, 399 aa), AMK58_RS23095 (WP_035679374.1, 379 aa), AMK58_RS23235 (WP_035679329.1, 390 aa), AMK58_RS23245 (WP_035679325.1, 377 aa), AMK58_RS26085 (WP_059399645.1, 562 aa), AMK58_RS27760 (WP_051140958.1, 391 aa)
- AcpP, Acyl carrier protein (COG0236): AMK58_RS07410 (WP_014240383.1, 79 aa), AMK58_RS11200 (WP_104675341.1, 82 aa), AMK58_RS11205 (WP_014239598.1, 86 aa), AMK58_RS18325 (WP_035678965.1, 97 aa), AMK58_RS20590 (WP_051140566.1, 98 aa), AMK58_RS22570 (WP_079285679.1, 109 aa), AMK58_RS25520 (WP_079292128.1, 85 aa)
